Glutathione metabolism in Pleurotus ostreatus

Class: Sulfur metabolism. Proteins placed by automatic annotation (unreviewed entries).

Member: gamma-glutamyltransferase (EC 2.3.2.2); glutathione gamma-glutamate hydrolase (EC 3.4.19.13). Genes: PC9H_007346 (A0A8H6ZXZ1)
  an N-terminal (5-L-glutamyl)-[peptide] + an alpha-amino acid = 5-L-glutamyl amino acid + an N-terminal L-alpha-aminoacyl-[peptide] [RHEA:23904]
  an S-substituted glutathione + H2O = an S-substituted L-cysteinylglycine + L-glutamate [RHEA:59468]
  glutathione + H2O = L-cysteinylglycine + L-glutamate [RHEA:28807]
